Pathway: Nicotinate and nicotinamide metabolism - Lingula anatina
KEGG pathway lak00760
Organism: Lingula anatina (Eukaryotes > Animals > other Protostomes > Brachiopoda)
Genes are placed on KEGG's reference pathway by orthology. The organism may not use every step.
Class: Metabolism > Metabolism of cofactors and vitamins

[NAD biosynthesis, aspartate => quinolinate => NAD (module M00115, partly present)]
(1) L-Aspartate => Iminoaspartate. L-Aspartate + NAD+ <=> Iminoaspartate + NADH + H+ (R07410, EC 1.4.1.21). Catalysed by aspartate dehydrogenase: 106178052, 106178148. Alternatively: L-Aspartate + NADP+ <=> Iminoaspartate + NADPH + H+ (R07407, EC 1.4.1.21). Catalysed by aspartate dehydrogenase: 106178052, 106178148.
(2) Iminoaspartate => Quinolinate. Reaction R04292. No gene is listed for this step.
(3) Quinolinate => Nicotinate D-ribonucleotide. Nicotinate D-ribonucleotide + Diphosphate + CO2 <=> Quinolinate + 5-Phospho-alpha-D-ribose 1-diphosphate (R03348, EC 2.4.2.19). Catalysed by nicotinate-nucleotide pyrophosphorylase (carboxylating): 106165033.
(4) Nicotinate D-ribonucleotide <=> Deamino-NAD+. ATP + Nicotinate D-ribonucleotide <=> Diphosphate + Deamino-NAD+ (R03005, EC 2.7.7.1, 2.7.7.18). Catalysed by nicotinamide mononucleotide adenylyltransferase: 106168766.
(5) Deamino-NAD+ => NAD+. ATP + Deamino-NAD+ + L-Glutamine + H2O <=> AMP + Diphosphate + NAD+ + L-Glutamate (R00257, EC 6.3.5.1). Catalysed by NAD+ synthase (glutamine-hydrolysing): LOC106160343 (106160343), LOC106177274 (106177274).

[Further reactions]
* Nicotinate D-ribonucleotide <=> Nicotinate. Nicotinate D-ribonucleotide + Diphosphate + ADP + Orthophosphate <=> Nicotinate + 5-Phospho-alpha-D-ribose 1-diphosphate + ATP + H2O + H+ (R01724, EC 6.3.4.21). Catalysed by nicotinate phosphoribosyltransferase: 106150496, 106158939.
* Nicotinate D-ribonucleotide => Nicotinate D-ribonucleoside. Nicotinate D-ribonucleotide + H2O <=> Nicotinate D-ribonucleoside + Orthophosphate (R03346, EC 3.1.3.5). Catalysed by 5'-nucleotidase: LOC106160766 (106160766), LOC106166183 (106166183), LOC106169596 (106169596), LOC106171590 (106171590); 5'-nucleotidase: 106159009, 106159010, 106179316, 106179324, 106179373, 106179388, 106179400, 106179823, 106180812, 106180815, 106180850.
* Nicotinate D-ribonucleoside <=> Nicotinate. Nicotinate D-ribonucleoside + Orthophosphate <=> Nicotinate + alpha-D-Ribose 1-phosphate + H+ (R02295, EC 2.4.2.1). Catalysed by purine-nucleoside phosphorylase: 106172527.
* Nicotinate D-ribonucleoside => Nicotinate D-ribonucleotide. Nicotinate D-ribonucleotide + ADP <=> Nicotinate D-ribonucleoside + ATP (R03347, EC 2.7.1.173). Catalysed by nicotinamide/nicotinate riboside kinase: 106168556.
* Deamino-NAD+ => Nicotinate D-ribonucleotide. Deamino-NAD+ + H2O <=> AMP + Nicotinate D-ribonucleotide (R03004, EC 3.6.1.22). Catalysed by NAD+ diphosphatase: 106150982.
* NAD+ => Nicotinamide. NAD+ + H2O <=> Nicotinamide + ADP-ribose (R00102, EC 3.2.2.6). Catalysed by ADP-ribosyl cyclase 2: 106153853, 106155009, 106155798, 106159481, 106159482, 106169313, 106180219; NAD(+) hydrolase SARM1: 106174330.
* Nicotinamide => 1-Methylnicotinamide. S-Adenosyl-L-methionine + Nicotinamide + H+ <=> S-Adenosyl-L-homocysteine + 1-Methylnicotinamide (R01269, EC 2.1.1.1). Catalysed by nicotinamide N-methyltransferase: 106152759, 106152768, 106161909, 106170526.
* NAD+ => Nicotinamide D-ribonucleotide. NAD+ + H2O <=> AMP + Nicotinamide D-ribonucleotide (R00103, EC 3.6.1.22). Catalysed by NAD+ diphosphatase: 106150982.
* Nicotinamide D-ribonucleotide <=> NAD+. ATP + Nicotinamide D-ribonucleotide <=> Diphosphate + NAD+ (R00137, EC 2.7.7.1, 2.7.7.18). Catalysed by nicotinamide mononucleotide adenylyltransferase: 106168766.
* NAD+ => NADP+. ATP + NAD+ <=> ADP + NADP+ (R00104, EC 2.7.1.23). Catalysed by NAD+ kinase: 106151221, 106153402.
* NADP+ => Nicotinamide. NADP+ + Nicotinate <=> Nicotinamide + Nicotinic acid adenine dinucleotide phosphate (R00119, EC 2.4.99.20). Catalysed by ADP-ribosyl cyclase 2: 106153853, 106155009, 106155798, 106159481, 106159482, 106169313, 106180219.
* NAD+ => Nicotinamide. NAD+ + Histone N6-acetyl-L-lysine + H2O <=> Nicotinamide + Histone-L-lysine + O-Acetyl-ADP-ribose + H+ (R10633, EC 2.3.1.286). Catalysed by NAD-dependent protein deacetylase sirtuin 1: 106174398; NAD-dependent protein deacetylase sirtuin 2: 106172500, 106173633; NAD-dependent protein deacetylase sirtuin 3: LOC106176139 (106176139); NAD-dependent protein deacetylase/lipoamidase sirtuin 4: 106168815; NAD-dependent protein deacetylase sirtuin 5: 106160697, 106162228; NAD-dependent protein deacetylase sirtuin 6: 106151708, 106151724, 106163921, 106171392, 106178997, 106179038; NAD-dependent protein deacetylase sirtuin 7: 106154544.
* NAD+ => Nicotinamide. NAD+ + Protein N6-acetyl-L-lysine + H2O <=> Nicotinamide + Protein lysine + O-Acetyl-ADP-ribose + H+ (R10634, EC 2.3.1.286). Catalysed by NAD-dependent protein deacetylase sirtuin 1: 106174398; NAD-dependent protein deacetylase sirtuin 2: 106172500, 106173633; NAD-dependent protein deacetylase sirtuin 3: LOC106176139; NAD-dependent protein deacetylase/lipoamidase sirtuin 4: 106168815; NAD-dependent protein deacetylase sirtuin 5: 106160697, 106162228; NAD-dependent protein deacetylase sirtuin 6: 106151708, 106151724, 106163921, 106171392, 106178997, 106179038; NAD-dependent protein deacetylase sirtuin 7: 106154544.
* NAD+ <=> NADP+. NADPH + NAD+ + H+ <=> NADP+ + NADH + H+ (R13176, EC 7.1.1.1). Catalysed by proton-translocating NAD(P)+ transhydrogenase: LOC106169236 (106169236).
* Nicotinamide D-ribonucleotide <=> Nicotinamide. Nicotinamide D-ribonucleotide + Diphosphate <=> Nicotinamide + 5-Phospho-alpha-D-ribose 1-diphosphate (R01271, EC 2.4.2.12). Catalysed by nicotinamide phosphoribosyltransferase: 106177084.
* Nicotinamide D-ribonucleotide => Nicotinamide-beta-riboside. Nicotinamide D-ribonucleotide + H2O <=> Nicotinamide-beta-riboside + Orthophosphate (R02323, EC 3.1.3.5). Catalysed by 5'-nucleotidase: LOC106160766, LOC106166183, LOC106169596, LOC106171590; 5'-nucleotidase: 106159009, 106159010, 106179316, 106179324, 106179373, 106179388, 106179400, 106179823, 106180812, 106180815, 106180850.
* Nicotinamide-beta-riboside <=> Nicotinamide. Nicotinamide-beta-riboside + Orthophosphate <=> Nicotinamide + alpha-D-Ribose 1-phosphate (R02294, EC 2.4.2.1). Catalysed by purine-nucleoside phosphorylase: 106172527.
* Nicotinamide-beta-riboside => Nicotinamide D-ribonucleotide. ATP + Nicotinamide-beta-riboside <=> ADP + Nicotinamide D-ribonucleotide (R02324, EC 2.7.1.22). Catalysed by nicotinamide/nicotinate riboside kinase: 106168556.

[Modules complete in this genome]
* NAD biosynthesis, tryptophan => quinolinate => NAD (M00912)
